Sphingolipid metabolism in Aspergillus violaceofuscus CBS 115571

Class: Lipid metabolism. Proteins placed by automatic annotation (unreviewed entries).

Other members. Genes: BO99DRAFT_361883 (A0A2V5H8L6), BO99DRAFT_131655 (A0A2V5HUD4)
